A KEGG organism pathway
Organism: Neorhizobium sp. SOG26 (Prokaryotes > Bacteria > Alphaproteobacteria > Neorhizobium)
Projected from a reference pathway through KEGG orthologs, so not all of it need apply to this organism.

Reaction sequence 1 (genes listed for only part of it):
Step 1: Geranylgeranyl diphosphate => Prephytoene diphosphate. 2 Geranylgeranyl diphosphate <=> Diphosphate + Prephytoene diphosphate (R02065, EC 2.5.1.32). Catalysed by 15-cis-phytoene synthase: CYG48_06080, CYG48_12265.
Step 2: Prephytoene diphosphate => 15-cis-Phytoene. Prephytoene diphosphate <=> Diphosphate + 15-cis-Phytoene (R04218, EC 2.5.1.32). Catalysed by 15-cis-phytoene synthase: CYG48_06080, CYG48_12265.
Step 3: 15-cis-Phytoene => 15,9'-dicis-Phytofluene. Reaction R09653. No gene is listed for this step.
Step 4: 15,9'-dicis-Phytofluene => 9,15,9'-tricis-zeta-Carotene. Reaction R09654. No gene is listed for this step.
Step 5: 9,15,9'-tricis-zeta-Carotene => 9,9'-dicis-zeta-Carotene. Reaction R09655. No gene is listed for this step.
Step 6: 9,9'-dicis-zeta-Carotene => 7,9,9'-tricis-Neurosporene. Reaction R09656. No gene is listed for this step.
Step 7: 7,9,9'-tricis-Neurosporene => 7,9,7',9'-tetracis-Lycopene. Reaction R09658. No gene is listed for this step.
Step 8: 7,9,7',9'-tetracis-Lycopene => Lycopene. Reaction R07512. No gene is listed for this step.
Step 9: From the product of step 2: 15-cis-Phytoene => all-trans-Phytofluene. 15-cis-Phytoene + Acceptor <=> all-trans-Phytofluene + Reduced acceptor (R09692, EC 1.3.99.28, 1.3.99.29, 1.3.99.31). Catalysed by phytoene desaturase: CYG48_12270.
Step 10: all-trans-Phytofluene => all-trans-zeta-Carotene. all-trans-Phytofluene + Acceptor <=> all-trans-zeta-Carotene + Reduced acceptor (R04787, EC 1.3.99.28, 1.3.99.29, 1.3.99.31). Catalysed by phytoene desaturase: CYG48_12270.
Step 11: all-trans-zeta-Carotene => all-trans-Neurosporene. all-trans-zeta-Carotene + Reduced acceptor + Oxygen <=> all-trans-Neurosporene + 2 H2O + Acceptor (R04798, EC 1.3.99.26, 1.3.99.28, 1.3.99.31). Catalysed by phytoene desaturase: CYG48_12270.
Step 12: all-trans-Neurosporene => Lycopene. all-trans-Neurosporene + Reduced acceptor + Oxygen <=> Lycopene + Acceptor + 2 H2O (R04800, EC 1.3.99.26, 1.3.99.31). Catalysed by phytoene desaturase: CYG48_12270.

Reaction sequence 2:
Step 1: beta-Carotene => Echinenone. beta-Carotene + 2 Reduced acceptor + 2 Oxygen <=> Echinenone + 2 Acceptor + 3 H2O (R05345, EC 1.14.99.63). Catalysed by beta-carotene/zeaxanthin 4-ketolase: CYG48_21980.
Step 2: Echinenone => Canthaxanthin. Echinenone + 2 Reduced acceptor + 2 Oxygen <=> Canthaxanthin + 2 Acceptor + 3 H2O (R07563, EC 1.14.99.63). Catalysed by beta-carotene/zeaxanthin 4-ketolase: CYG48_21980.
Step 3: Canthaxanthin => Phoenicoxanthin. Canthaxanthin + 2 Reduced ferredoxin + H+ + Oxygen <=> Phoenicoxanthin + 2 Oxidized ferredoxin + H2O (R07568, EC 1.14.15.24). Catalysed by beta-carotene 3-hydroxylase: CYG48_21975.
Step 4: Phoenicoxanthin => Astaxanthin. Phoenicoxanthin + 2 Reduced ferredoxin + H+ + Oxygen <=> Astaxanthin + 2 Oxidized ferredoxin + H2O (R07572, EC 1.14.15.24). Catalysed by beta-carotene 3-hydroxylase: CYG48_21975.

Reaction sequence 3:
Step 1: Lycopene <=> gamma-Carotene (R05341, EC 5.5.1.19). Catalysed by lycopene beta-cyclase: crtY (CYG48_12275).
Step 2: gamma-Carotene <=> beta-Carotene (R03824, EC 5.5.1.19). Catalysed by lycopene beta-cyclase: crtY.
Step 3: beta-Carotene => beta-Cryptoxanthin. beta-Carotene + 2 Reduced ferredoxin + H+ + Oxygen <=> beta-Cryptoxanthin + 2 Oxidized ferredoxin + H2O (R07558, EC 1.14.15.24). Catalysed by beta-carotene 3-hydroxylase: CYG48_21975.
Step 4: beta-Cryptoxanthin => Zeaxanthin. beta-Cryptoxanthin + 2 Reduced ferredoxin + H+ + Oxygen <=> Zeaxanthin + 2 Oxidized ferredoxin + H2O (R07559, EC 1.14.15.24). Catalysed by beta-carotene 3-hydroxylase: CYG48_21975.

Reaction sequence 4 (genes listed for only part of it):
Step 1: Lycopene => delta-Carotene. Reaction R06963. No gene is listed for this step.
Step 2: delta-Carotene <=> alpha-Carotene (R06962, EC 5.5.1.19). Catalysed by lycopene beta-cyclase: crtY.
Step 3: alpha-Carotene => Zeinoxanthin. alpha-Carotene + 2 Reduced ferredoxin + H+ + Oxygen <=> Zeinoxanthin + 2 Oxidized ferredoxin + H2O (R07530, EC 1.14.15.24). Catalysed by beta-carotene 3-hydroxylase: CYG48_21975.
Step 4: Zeinoxanthin => Lutein. Reaction R07531. No gene is listed for this step.

Further reactions:
  Prephytoene diphosphate => 15-cis-Phytoene. Prephytoene diphosphate <=> all-trans-Phytoene + Diphosphate (R07270, EC 2.5.1.32). Catalysed by 15-cis-phytoene synthase: CYG48_06080, CYG48_12265.
  all-trans-Neurosporene <=> beta-Zeacarotene (R04801, EC 5.5.1.19). Catalysed by lycopene beta-cyclase: crtY.
  beta-Zeacarotene <=> 7,8-Dihydro-beta-carotene (R07856, EC 5.5.1.19). Catalysed by lycopene beta-cyclase: crtY.
  (3R,2'S)-Myxol 2'-alpha-L-fucoside => (3S,2'S)-4-Ketomyxol 2'-alpha-L-fucoside. (3R,2'S)-Myxol 2'-alpha-L-fucoside + 2 Reduced acceptor + 2 Oxygen <=> (3S,2'S)-4-Ketomyxol 2'-alpha-L-fucoside + 2 Acceptor + 3 H2O (R07557, EC 1.14.99.64). Catalysed by beta-carotene/zeaxanthin 4-ketolase: CYG48_21980.
  alpha-Cryptoxanthin => Lutein. alpha-Cryptoxanthin + 2 Reduced ferredoxin + H+ + Oxygen <=> Lutein + 2 Oxidized ferredoxin + H2O (R07851, EC 1.14.15.24). Catalysed by beta-carotene 3-hydroxylase: CYG48_21975.
  Echinenone => 3'-Hydroxyechinenone. Echinenone + 2 Reduced ferredoxin + H+ + Oxygen <=> 3'-Hydroxyechinenone + 2 Oxidized ferredoxin + H2O (R07561, EC 1.14.15.24). Catalysed by beta-carotene 3-hydroxylase: CYG48_21975.
  3'-Hydroxyechinenone => Phoenicoxanthin. 3'-Hydroxyechinenone + 2 Reduced acceptor + 2 Oxygen <=> Phoenicoxanthin + 2 Acceptor + 3 H2O (R07566, EC 1.14.99.64). Catalysed by beta-carotene/zeaxanthin 4-ketolase: CYG48_21980.
  3'-Hydroxyechinenone => Adonixanthin. 3'-Hydroxyechinenone + 2 Reduced ferredoxin + H+ + Oxygen <=> Adonixanthin + 2 Oxidized ferredoxin + H2O (R07569, EC 1.14.15.24). Catalysed by beta-carotene 3-hydroxylase: CYG48_21975.
  Adonixanthin => Astaxanthin. Adonixanthin + 2 Reduced acceptor + 2 Oxygen <=> Astaxanthin + 2 Acceptor + 3 H2O (R07573, EC 1.14.99.64). Catalysed by beta-carotene/zeaxanthin 4-ketolase: CYG48_21980.
  Echinenone => 3-Hydroxyechinenone. Echinenone + 2 Reduced ferredoxin + H+ + Oxygen <=> 3-Hydroxyechinenone + 2 Oxidized ferredoxin + H2O (R07562, EC 1.14.15.24). Catalysed by beta-carotene 3-hydroxylase: CYG48_21975.
  3-Hydroxyechinenone => Phoenicoxanthin. 3-Hydroxyechinenone + 2 Reduced acceptor + 2 Oxygen <=> Phoenicoxanthin + 2 Acceptor + 3 H2O (R07567, EC 1.14.99.63). Catalysed by beta-carotene/zeaxanthin 4-ketolase: CYG48_21980.
  3-Hydroxyechinenone => Adonixanthin. 3-Hydroxyechinenone + 2 Reduced ferredoxin + H+ + Oxygen <=> Adonixanthin + 2 Oxidized ferredoxin + H2O (R07570, EC 1.14.15.24). Catalysed by beta-carotene 3-hydroxylase: CYG48_21975.
  Zeaxanthin => Adonixanthin. Zeaxanthin + 2 Reduced acceptor + 2 Oxygen <=> Adonixanthin + 2 Acceptor + 3 H2O (R07571, EC 1.14.99.64). Catalysed by beta-carotene/zeaxanthin 4-ketolase: CYG48_21980.
  Zeaxanthin => Zeaxanthin diglucoside. Zeaxanthin + 2 UDP-glucose <=> Zeaxanthin diglucoside + 2 UDP (R07574, EC 2.4.1.276). Catalysed by zeaxanthin glucosyltransferase: CYG48_21970.
  beta-Cryptoxanthin => 3'-Hydroxyechinenone. beta-Cryptoxanthin + 2 Reduced acceptor + 2 Oxygen <=> 3'-Hydroxyechinenone + 2 Acceptor + 3 H2O (R07564, EC 1.14.99.63). Catalysed by beta-carotene/zeaxanthin 4-ketolase: CYG48_21980.
  beta-Cryptoxanthin => 3-Hydroxyechinenone. beta-Cryptoxanthin + 2 Reduced acceptor + 2 Oxygen <=> 3-Hydroxyechinenone + 2 Acceptor + 3 H2O (R07565, EC 1.14.99.64). Catalysed by beta-carotene/zeaxanthin 4-ketolase: CYG48_21980.

Compounds on the reference map, across all species:
Geranylgeranyl diphosphate; trans,trans-Farnesyl diphosphate; beta-Carotene; Prephytoene diphosphate; Presqualene diphosphate; all-trans-Phytoene; all-trans-Phytofluene; 15-cis-Phytoene; all-trans-zeta-Carotene; all-trans-Neurosporene; Lycopene; alpha-Carotene; beta-Zeacarotene; gamma-Carotene; Abscisate; Zeaxanthin; Antheraxanthin; Astaxanthin; Canthaxanthin; Capsanthin; Capsorubin; delta-Carotene; Zeinoxanthin; beta-Cryptoxanthin; Echinenone; Lutein; Neoxanthin; Neurosporaxanthin; Torulene; Violaxanthin; Strigol; Phaseic acid; 9'-cis-Neoxanthin; 9-cis-Violaxanthin; Xanthoxin; Xanthoxic acid; Abscisic aldehyde; Abscisic alcohol; 8'-Hydroxyabscisate; 9,9'-dicis-zeta-Carotene; 7,9,7',9'-tetracis-Lycopene; 1'-Hydroxy-gamma-carotene; 1'-Hydroxytorulene; 1'-Hydroxy-gamma-carotene glucoside; 1'-Hydroxy-gamma-carotene glucoside ester; 3,4-Dehydrolycopene; 3,4-Dehydrorhodopin; Anhydrorhodovibrin; Rhodovibrin; Hydroxyspirilloxanthin; Spirilloxanthin; 2-Ketospirilloxanthin; 2,2'-Diketospirilloxanthin; 3,4-Dihydroanhydrorhodovibrin; 3',4'-Dihydrorhodovibrin; 3,4,3',4'-Tetrahydrospirilloxanthin; Chloroxanthin; 3,4-Dihydrospheroidene; Demethylspheroidene; Spheroidene; Hydroxyspheroidene; Spheroidenone; Hydroxyspheroidenone; Chlorobactene; Hydroxychlorobactene; Hydroxychlorobactene glucoside; Hydroxychlorobactene glucoside ester; (2'S)-Deoxymyxol 2'-(2,4-di-O-methyl-alpha-L-fucoside); (3R,2'S)-Myxol 2'-(2,4-di-O-methyl-alpha-L-fucoside); (2'S)-Deoxymyxol 2'-alpha-L-fucoside; (3R,2'S)-Myxol 2'-alpha-L-fucoside; (3S,2'S)-4-Ketomyxol 2'-alpha-L-fucoside; Isorenieratene; 3'-Hydroxyechinenone; 3-Hydroxyechinenone; Phoenicoxanthin; Adonixanthin; Zeaxanthin diglucoside; Abscisic acid glucose ester; Dihydrophaseic acid; alpha-Cryptoxanthin; Thermocryptoxanthin; Thermozeaxanthin; Thermobiszeaxanthin; 4,4'-Diapophytoene; 4,4'-Diaponeurosporene; 4,4'-Diaponeurosporenic acid; Glucosyl-4,4'-diaponeurosporenoate; Staphyloxanthin; Rhodopinal; Rhodopinal glucoside; (2S,2'S)-Oscillol; (2S,2'S)-Oscillol 2,2'-di(alpha-L-fucoside); epsilon-Carotene; R.g.-Keto I; R.g.-Keto III; Thiothece-474; Okenone; Caloxanthin; Nostoxanthin; 7,8-Dihydro-beta-carotene; beta-Isorenieratene; Astaxanthin diester; Strigolactone ABC-rings; 5-Deoxystrigol; 7,9,9'-tricis-Neurosporene; 9,15,9'-tricis-zeta-Carotene; 15,9'-dicis-Phytofluene; 1-Hydroxy-1,2-dihydrolycopene; 4,4'-Diapolycopene; 4,4'-Diapolycopenedial; 4,4'-Diaponeurosporen-4-al; 4'-Apo-beta,psi-caroten-4'-al; 9-cis-beta-Carotene; 9-cis-10'-Apo-beta-carotenal; Carlactone; 4,4'-Diapolycopene-4,4'-dioate; Dihydroisopentenyldehydrorhodopin; Isopentenyldehydrorhodopin; Dihydrobisanhydrobacterioruberin; 1'-Hydroxy-1',2'-dihydro-beta,psi-caroten-4'-one; Bisanhydrobacterioruberin; Monoanhydrobacterioruberin; Bacterioruberin; Sorgomol; (11R)-Carlactonoic acid; (11R)-Methyl carlactonoate; (11R)-Hydroxymethyl carlactonoate

This pathway is Carotenoid biosynthesis - Neorhizobium sp. SOG26.
KEGG pathway neo00906
Class: Metabolism > Metabolism of terpenoids and polyketides

Modules complete in this genome:
  Lycopene biosynthesis, geranylgeranyl-PP => lycopene (M00097)
  Astaxanthin biosynthesis, beta-carotene => astaxanthin (M01044)
  Zeaxanthin biosynthesis, lycopene => beta-carotene => zeaxanthin (M01045)

Related pathways:
  Terpenoid backbone biosynthesis
